Kalax.0680s0018 targets (part 1 of 3)
Kalanchoe marnieriana, PlantRegMap

Method: promoter scan with the factor's binding motif, no further support

Genes with the motif in their promoter (4714):
Kalax.0493s0007, Kalax.0615s0009, Kalax.0127s0015, Kalax.0887s0006, Kalax.0479s0027, Kalax.0067s0048, Kalax.0013s0091, Kalax.0277s0015, Kalax.0272s0040, Kalax.0420s0018, Kalax.1052s0006, Kalax.0027s0124, Kalax.0060s0099, Kalax.0762s0010, Kalax.1624s0003, Kalax.0367s0007, Kalax.0061s0099, Kalax.0621s0028, Kalax.0190s0034, Kalax.0049s0037, Kalax.0150s0019, Kalax.0471s0010, Kalax.1576s0004, Kalax.1473s0001, Kalax.1783s0003,
Kalax.0303s0035, Kalax.0002s0070, Kalax.0160s0011, Kalax.0093s0078, Kalax.0008s0112, Kalax.0209s0003, Kalax.0513s0014, Kalax.1172s0005, Kalax.0111s0016, Kalax.0147s0019, Kalax.0062s0033, Kalax.0820s0014, Kalax.0940s0002, Kalax.0310s0065, Kalax.0451s0039, Kalax.0337s0011, Kalax.0836s0003, Kalax.0433s0004, Kalax.1395s0001, Kalax.0106s0045, Kalax.1102s0001, Kalax.0637s0021, Kalax.0115s0090, Kalax.0461s0015, Kalax.0603s0027,
Kalax.0448s0002, Kalax.0107s0079, Kalax.0073s0080, Kalax.0528s0006, Kalax.1297s0009, Kalax.0001s0250, Kalax.1088s0004, Kalax.0513s0011, Kalax.0104s0090, Kalax.0205s0075, Kalax.0041s0039, Kalax.0059s0083, Kalax.0888s0007, Kalax.0283s0020, Kalax.1350s0003, Kalax.0220s0046, Kalax.0341s0008, Kalax.0062s0093, Kalax.0001s0124, Kalax.0196s0073, Kalax.0151s0006, Kalax.0946s0016, Kalax.0058s0116, Kalax.0858s0010, Kalax.0129s0013,
Kalax.0202s0035, Kalax.0079s0072, Kalax.0004s0277, Kalax.0309s0017, Kalax.0089s0094, Kalax.0229s0024, Kalax.0449s0023, Kalax.0075s0035, Kalax.0091s0094, Kalax.1229s0006, Kalax.0011s0002, Kalax.0588s0014, Kalax.0060s0052, Kalax.0044s0056, Kalax.0012s0111, Kalax.0165s0048, Kalax.0050s0078, Kalax.0252s0019, Kalax.0098s0071, Kalax.0705s0011, Kalax.0220s0055, Kalax.0059s0081, Kalax.0167s0059, Kalax.0152s0089, Kalax.0006s0116,
Kalax.0491s0024, Kalax.0154s0027, Kalax.0010s0175, Kalax.0005s0220, Kalax.0656s0003, Kalax.0105s0081, Kalax.0263s0052, Kalax.0020s0193, Kalax.0324s0016, Kalax.0355s0024, Kalax.0254s0035, Kalax.0621s0032, Kalax.0936s0008, Kalax.0011s0026, Kalax.0019s0101, Kalax.1432s0002, Kalax.0012s0236, Kalax.0047s0032, Kalax.0303s0042, Kalax.0145s0055, Kalax.0035s0023, Kalax.0703s0013, Kalax.0243s0026, Kalax.0098s0051, Kalax.0458s0027,
Kalax.1866s0002, Kalax.0096s0002, Kalax.0313s0015, Kalax.0371s0034, Kalax.0870s0019, Kalax.0701s0004, Kalax.0068s0014, Kalax.0256s0008, Kalax.0590s0018, Kalax.0004s0292, Kalax.0703s0018, Kalax.0311s0003, Kalax.0903s0011, Kalax.0006s0024, Kalax.0390s0003, Kalax.0854s0013, Kalax.0136s0025, Kalax.0639s0016, Kalax.0273s0038, Kalax.1381s0001, Kalax.0388s0006, Kalax.0440s0019, Kalax.0021s0076, Kalax.0073s0098, Kalax.0012s0192,
Kalax.0065s0101, Kalax.0761s0015, Kalax.0701s0018, Kalax.0333s0027, Kalax.0229s0011, Kalax.0059s0046, Kalax.0008s0098, Kalax.0337s0017, Kalax.0154s0039, Kalax.0758s0003, Kalax.0752s0017, Kalax.0286s0031, Kalax.0413s0024, Kalax.0788s0004, Kalax.0505s0009, Kalax.0031s0043, Kalax.1376s0005, Kalax.0007s0025, Kalax.0007s0218, Kalax.0572s0006, Kalax.0017s0178, Kalax.0800s0004, Kalax.0019s0076, Kalax.0476s0033, Kalax.0193s0048,
Kalax.0041s0012, Kalax.1015s0009, Kalax.0137s0056, Kalax.0356s0023, Kalax.0234s0040, Kalax.0015s0174, Kalax.1178s0005, Kalax.0015s0118, Kalax.0118s0083, Kalax.0007s0148, Kalax.0703s0004, Kalax.0020s0062, Kalax.1087s0010, Kalax.0786s0012, Kalax.0436s0012, Kalax.0847s0022, Kalax.0019s0090, Kalax.0063s0135, Kalax.0005s0140, Kalax.1750s0003, Kalax.0006s0215, Kalax.0628s0019, Kalax.0329s0054, Kalax.0005s0008, Kalax.0028s0124,
Kalax.0264s0037, Kalax.0078s0074, Kalax.1114s0002, Kalax.0003s0247, Kalax.0114s0021, Kalax.0226s0023, Kalax.0003s0226, Kalax.0538s0006, Kalax.0353s0020, Kalax.0025s0114, Kalax.0056s0142, Kalax.0231s0054, Kalax.0899s0011, Kalax.0208s0005, Kalax.0006s0071, Kalax.0484s0005, Kalax.0382s0005, Kalax.0388s0021, Kalax.1847s0002, Kalax.0012s0070, Kalax.0205s0071, Kalax.1085s0001, Kalax.0094s0016, Kalax.1046s0005, Kalax.0019s0155,
Kalax.0211s0036, Kalax.0081s0095, Kalax.1275s0003, Kalax.0025s0091, Kalax.0251s0022, Kalax.0919s0004, Kalax.0509s0023, Kalax.0042s0032, Kalax.0328s0043, Kalax.0052s0085, Kalax.0152s0086, Kalax.0018s0128, Kalax.0319s0009, Kalax.0386s0025, Kalax.0033s0031, Kalax.0223s0044, Kalax.0051s0094, Kalax.0667s0023, Kalax.0030s0149, Kalax.0365s0004, Kalax.0480s0005, Kalax.0821s0015, Kalax.0044s0028, Kalax.1180s0010, Kalax.0611s0017,
Kalax.0455s0007, Kalax.0872s0005, Kalax.0042s0009, Kalax.0039s0111, Kalax.0845s0004, Kalax.0638s0002, Kalax.0040s0124, Kalax.1109s0009, Kalax.0344s0014, Kalax.0086s0057, Kalax.1371s0005, Kalax.0059s0048, Kalax.0384s0036, Kalax.0004s0327, Kalax.0004s0066, Kalax.0167s0036, Kalax.0227s0002, Kalax.0461s0017, Kalax.0797s0004, Kalax.0135s0084, Kalax.0819s0002, Kalax.0891s0006, Kalax.0409s0003, Kalax.0043s0127, Kalax.0277s0037,
Kalax.0297s0031, Kalax.0005s0216, Kalax.0925s0002, Kalax.0210s0014, Kalax.0854s0014, Kalax.0263s0065, Kalax.0042s0071, Kalax.0208s0025, Kalax.0117s0095, Kalax.0050s0115, Kalax.0315s0028, Kalax.0237s0019, Kalax.0303s0014, Kalax.0195s0005, Kalax.0112s0024, Kalax.0940s0013, Kalax.0125s0024, Kalax.0067s0041, Kalax.0033s0057, Kalax.0231s0015, Kalax.0565s0005, Kalax.0034s0106, Kalax.0116s0053, Kalax.0411s0012, Kalax.0003s0208,
Kalax.0095s0047, Kalax.0704s0003, Kalax.0020s0105, Kalax.0320s0026, Kalax.0061s0052, Kalax.0231s0039, Kalax.0456s0008, Kalax.0551s0020, Kalax.0060s0090, Kalax.0914s0006, Kalax.0996s0006, Kalax.1251s0010, Kalax.0053s0045, Kalax.0558s0006, Kalax.0327s0013, Kalax.1132s0003, Kalax.1506s0001, Kalax.0296s0023, Kalax.0002s0258, Kalax.0012s0091, Kalax.0227s0011, Kalax.1145s0001, Kalax.0097s0063, Kalax.0442s0052, Kalax.0283s0029,
Kalax.0286s0022, Kalax.0489s0024, Kalax.1177s0007, Kalax.0294s0034, Kalax.0527s0014, Kalax.0263s0055, Kalax.1457s0004, Kalax.0034s0101, Kalax.1109s0007, Kalax.0079s0004, Kalax.0124s0043, Kalax.0788s0012, Kalax.0937s0004, Kalax.0285s0049, Kalax.0059s0086, Kalax.0298s0003, Kalax.0026s0117, Kalax.0032s0022, Kalax.0247s0040, Kalax.0575s0018, Kalax.0141s0073, Kalax.0547s0015, Kalax.0426s0015, Kalax.0057s0044, Kalax.0360s0047,
Kalax.1207s0010, Kalax.1099s0006, Kalax.1379s0005, Kalax.0122s0058, Kalax.0646s0004, Kalax.0481s0003, Kalax.0496s0014, Kalax.0010s0127, Kalax.0714s0016, Kalax.0135s0023, Kalax.0204s0074, Kalax.0424s0018, Kalax.0306s0032, Kalax.0128s0049, Kalax.0194s0011, Kalax.0275s0039, Kalax.0270s0006, Kalax.0173s0035, Kalax.0257s0029, Kalax.0394s0009, Kalax.0291s0014, Kalax.0094s0042, Kalax.0103s0021, Kalax.0425s0020, Kalax.0173s0039,
Kalax.0116s0042, Kalax.0190s0030, Kalax.0474s0012, Kalax.0102s0050, Kalax.0177s0038, Kalax.0768s0010, Kalax.1029s0002, Kalax.0900s0008, Kalax.0268s0014, Kalax.0921s0003, Kalax.0002s0018, Kalax.0095s0043, Kalax.0033s0147, Kalax.0025s0093, Kalax.1430s0009, Kalax.0159s0061, Kalax.0156s0080, Kalax.0242s0003, Kalax.0080s0035, Kalax.0393s0033, Kalax.0673s0002, Kalax.0622s0011, Kalax.0349s0010, Kalax.0020s0212, Kalax.0330s0019,
Kalax.0985s0012, Kalax.0007s0118, Kalax.1836s0001, Kalax.0662s0014, Kalax.0317s0034, Kalax.0300s0048, Kalax.1363s0004, Kalax.0434s0018, Kalax.0056s0159, Kalax.0241s0028, Kalax.0147s0038, Kalax.0016s0187, Kalax.0648s0011, Kalax.0089s0053, Kalax.1051s0003, Kalax.0739s0019, Kalax.0060s0079, Kalax.1319s0004, Kalax.0058s0118, Kalax.0153s0007, Kalax.0261s0005, Kalax.0093s0014, Kalax.0078s0080, Kalax.0050s0055, Kalax.0042s0095,
Kalax.0012s0191, Kalax.0198s0029, Kalax.0038s0029, Kalax.1047s0015, Kalax.0116s0022, Kalax.0549s0009, Kalax.0027s0022, Kalax.0009s0288, Kalax.0211s0005, Kalax.0224s0056, Kalax.1271s0002, Kalax.0343s0007, Kalax.0186s0029, Kalax.0086s0021, Kalax.0162s0069, Kalax.0086s0025, Kalax.0019s0063, Kalax.0254s0040, Kalax.0566s0009, Kalax.0050s0044, Kalax.0185s0022, Kalax.0352s0060, Kalax.0054s0032, Kalax.0227s0017, Kalax.0204s0005,
Kalax.0217s0050, Kalax.1066s0002, Kalax.0274s0038, Kalax.0198s0036, Kalax.0494s0013, Kalax.0088s0084, Kalax.0036s0059, Kalax.1118s0015, Kalax.0463s0020, Kalax.0493s0013, Kalax.0411s0021, Kalax.0013s0053, Kalax.0282s0008, Kalax.0072s0021, Kalax.0426s0037, Kalax.0440s0013, Kalax.0279s0031, Kalax.0626s0018, Kalax.0001s0107, Kalax.0156s0067, Kalax.1796s0001, Kalax.0530s0032, Kalax.0399s0026, Kalax.0061s0026, Kalax.0225s0045,
Kalax.0044s0091, Kalax.0013s0177, Kalax.1261s0005, Kalax.0185s0013, Kalax.0273s0057, Kalax.1735s0002, Kalax.0009s0103, Kalax.1438s0002, Kalax.0583s0004, Kalax.0106s0062, Kalax.0229s0039, Kalax.0449s0001, Kalax.0055s0100, Kalax.0111s0003, Kalax.0146s0065, Kalax.0229s0015, Kalax.0322s0058, Kalax.0435s0034, Kalax.0335s0046, Kalax.0333s0011, Kalax.0551s0017, Kalax.0051s0019, Kalax.0183s0048, Kalax.0320s0030, Kalax.0342s0027,
Kalax.0470s0012, Kalax.0090s0065, Kalax.0255s0034, Kalax.0144s0050, Kalax.0103s0080, Kalax.0697s0006, Kalax.0182s0063, Kalax.0574s0003, Kalax.0023s0174, Kalax.0270s0019, Kalax.0004s0108, Kalax.0531s0002, Kalax.0103s0043, Kalax.0252s0038, Kalax.0013s0264, Kalax.0129s0060, Kalax.0048s0084, Kalax.0085s0072, Kalax.0023s0008, Kalax.0093s0075, Kalax.1023s0004, Kalax.0947s0010, Kalax.1659s0002, Kalax.1521s0001, Kalax.0141s0030,
Kalax.0074s0007, Kalax.1073s0013, Kalax.0277s0002, Kalax.0527s0033, Kalax.0249s0017, Kalax.0116s0021, Kalax.0151s0009, Kalax.0127s0016, Kalax.0091s0034, Kalax.0737s0005, Kalax.0004s0164, Kalax.0591s0022, Kalax.0057s0023, Kalax.0366s0006, Kalax.0003s0128, Kalax.0160s0004, Kalax.0137s0030, Kalax.1324s0002, Kalax.0242s0030, Kalax.0140s0079, Kalax.0488s0004, Kalax.1005s0004, Kalax.0040s0060, Kalax.0099s0085, Kalax.0714s0012,
Kalax.0433s0013, Kalax.0081s0070, Kalax.0612s0010, Kalax.0030s0139, Kalax.0034s0085, Kalax.0139s0006, Kalax.0407s0040, Kalax.0020s0065, Kalax.0107s0034, Kalax.0861s0006, Kalax.0256s0050, Kalax.0216s0003, Kalax.0054s0059, Kalax.0632s0017, Kalax.1237s0002, Kalax.0734s0010, Kalax.0023s0137, Kalax.0352s0041, Kalax.0608s0024, Kalax.0343s0016, Kalax.0535s0011, Kalax.0215s0014, Kalax.0189s0049, Kalax.0012s0216, Kalax.0184s0033,
Kalax.0226s0037, Kalax.0179s0056, Kalax.0002s0119, Kalax.1357s0001, Kalax.0445s0026, Kalax.0642s0001, Kalax.0004s0166, Kalax.0435s0019, Kalax.0321s0044, Kalax.0412s0004, Kalax.0111s0068, Kalax.0135s0055, Kalax.0059s0070, Kalax.0072s0083, Kalax.0022s0139, Kalax.0034s0184, Kalax.0085s0013, Kalax.0333s0030, Kalax.0069s0044, Kalax.0713s0003, Kalax.0216s0061, Kalax.0033s0158, Kalax.0485s0007, Kalax.0321s0024, Kalax.0861s0002,
Kalax.0012s0151, Kalax.0530s0024, Kalax.0187s0043, Kalax.0018s0075, Kalax.0586s0005, Kalax.0021s0063, Kalax.0335s0047, Kalax.0033s0096, Kalax.0749s0005, Kalax.0054s0038, Kalax.0009s0081, Kalax.0486s0005, Kalax.0577s0002, Kalax.0451s0035, Kalax.0010s0162, Kalax.0048s0066, Kalax.1155s0007, Kalax.0013s0190, Kalax.0752s0009, Kalax.0602s0017, Kalax.0004s0003, Kalax.0131s0040, Kalax.0441s0041, Kalax.0093s0071, Kalax.0535s0012,
Kalax.0105s0071, Kalax.0280s0005, Kalax.0181s0075, Kalax.0778s0006, Kalax.0073s0089, Kalax.0859s0003, Kalax.0983s0015, Kalax.0550s0020, Kalax.0748s0011, Kalax.0373s0012, Kalax.0373s0029, Kalax.1019s0009, Kalax.0030s0016, Kalax.0017s0089, Kalax.0685s0018, Kalax.0178s0050, Kalax.0570s0011, Kalax.0007s0207, Kalax.1524s0001, Kalax.0865s0004, Kalax.0010s0035, Kalax.0420s0053, Kalax.0012s0139, Kalax.0980s0010, Kalax.1602s0001,
Kalax.0297s0046, Kalax.0309s0007, Kalax.0093s0040, Kalax.0727s0007, Kalax.0002s0007, Kalax.0013s0240, Kalax.0002s0198, Kalax.0793s0017, Kalax.0036s0089, Kalax.0521s0001, Kalax.0326s0032, Kalax.0297s0015, Kalax.0117s0067, Kalax.0493s0056, Kalax.0013s0138, Kalax.0027s0092, Kalax.0184s0023, Kalax.0633s0007, Kalax.0391s0023, Kalax.0254s0024, Kalax.0070s0057, Kalax.0455s0017, Kalax.0030s0108, Kalax.0421s0021, Kalax.0634s0009,
Kalax.0255s0003, Kalax.0087s0001, Kalax.0794s0007, Kalax.0320s0036, Kalax.0836s0017, Kalax.0386s0009, Kalax.0692s0009, Kalax.0405s0010, Kalax.1419s0002, Kalax.0256s0029, Kalax.0613s0016, Kalax.0117s0045, Kalax.0306s0013, Kalax.0015s0069, Kalax.0042s0057, Kalax.0192s0048, Kalax.0310s0027, Kalax.0022s0145, Kalax.0569s0011, Kalax.0537s0004, Kalax.0718s0013, Kalax.0013s0126, Kalax.0012s0101, Kalax.0007s0143, Kalax.0480s0007,
Kalax.0749s0002, Kalax.0206s0067, Kalax.0133s0048, Kalax.0045s0101, Kalax.0891s0004, Kalax.0318s0013, Kalax.0239s0024, Kalax.0012s0241, Kalax.0086s0060, Kalax.0210s0074, Kalax.0614s0017, Kalax.1482s0002, Kalax.0120s0062, Kalax.1014s0006, Kalax.0330s0014, Kalax.0196s0049, Kalax.0662s0003, Kalax.0089s0102, Kalax.0086s0030, Kalax.0117s0093, Kalax.0110s0023, Kalax.0034s0068, Kalax.0333s0052, Kalax.0590s0014, Kalax.0684s0008,
Kalax.0735s0003, Kalax.0306s0017, Kalax.1049s0012, Kalax.0772s0007, Kalax.0084s0076, Kalax.0240s0003, Kalax.0110s0052, Kalax.0061s0135, Kalax.0269s0012, Kalax.0042s0049, Kalax.0371s0006, Kalax.0247s0022, Kalax.0168s0004, Kalax.0405s0011, Kalax.0104s0058, Kalax.0163s0027, Kalax.0611s0016, Kalax.0347s0005, Kalax.0977s0011, Kalax.0011s0157, Kalax.0918s0001, Kalax.0047s0083, Kalax.1021s0001, Kalax.0020s0028, Kalax.0478s0009,
Kalax.0274s0037, Kalax.0340s0036, Kalax.0088s0068, Kalax.1258s0008, Kalax.0988s0003, Kalax.0470s0030, Kalax.0209s0008, Kalax.0028s0029, Kalax.0066s0062, Kalax.0762s0012, Kalax.0252s0032, Kalax.0004s0105, Kalax.0396s0008, Kalax.0893s0004, Kalax.0026s0093, Kalax.0015s0206, Kalax.1310s0001, Kalax.0005s0292, Kalax.0016s0015, Kalax.0071s0029, Kalax.1356s0002, Kalax.0009s0291, Kalax.0129s0031, Kalax.1028s0007, Kalax.0515s0022,
Kalax.0859s0005, Kalax.0164s0096, Kalax.0003s0105, Kalax.0002s0184, Kalax.0001s0244, Kalax.0486s0013, Kalax.0092s0012, Kalax.0091s0115, Kalax.0057s0156, Kalax.0673s0007, Kalax.0128s0023, Kalax.0247s0047, Kalax.0258s0082, Kalax.0308s0015, Kalax.0513s0021, Kalax.0005s0276, Kalax.0005s0237, Kalax.0177s0077, Kalax.0402s0024, Kalax.0289s0035, Kalax.0038s0144, Kalax.0002s0186, Kalax.0073s0102, Kalax.0080s0043, Kalax.0085s0017,
Kalax.0008s0040, Kalax.0414s0026, Kalax.1021s0002, Kalax.0102s0036, Kalax.0280s0039, Kalax.0640s0009, Kalax.0088s0060, Kalax.0005s0081, Kalax.0306s0034, Kalax.0565s0012, Kalax.0225s0034, Kalax.0024s0023, Kalax.0001s0035, Kalax.0151s0002, Kalax.0472s0001, Kalax.1088s0007, Kalax.0153s0004, Kalax.0060s0102, Kalax.0099s0028, Kalax.0173s0016, Kalax.0084s0021, Kalax.0036s0063, Kalax.0459s0009, Kalax.0315s0039, Kalax.0489s0003,
Kalax.0108s0012, Kalax.0047s0089, Kalax.1185s0002, Kalax.0098s0050, Kalax.0038s0054, Kalax.0988s0001, Kalax.0163s0006, Kalax.0009s0122, Kalax.0099s0027, Kalax.0010s0101, Kalax.0411s0018, Kalax.0196s0008, Kalax.0044s0013, Kalax.0483s0017, Kalax.0452s0019, Kalax.0038s0061, Kalax.0081s0080, Kalax.0212s0009, Kalax.0062s0073, Kalax.0263s0010, Kalax.0231s0027, Kalax.0769s0007, Kalax.0496s0037, Kalax.0012s0249, Kalax.1204s0001,
Kalax.1021s0011, Kalax.0203s0018, Kalax.0946s0018, Kalax.0239s0058, Kalax.0693s0007, Kalax.0006s0001, Kalax.0076s0058, Kalax.0053s0046, Kalax.0106s0051, Kalax.0334s0036, Kalax.0009s0215, Kalax.0718s0014, Kalax.0091s0107, Kalax.0065s0005, Kalax.0004s0213, Kalax.0202s0012, Kalax.0144s0070, Kalax.0303s0037, Kalax.0527s0002, Kalax.0862s0017, Kalax.0028s0069, Kalax.0030s0008, Kalax.0057s0137, Kalax.0189s0062, Kalax.0063s0068,
Kalax.0300s0030, Kalax.0071s0058, Kalax.0187s0061, Kalax.1127s0006, Kalax.0150s0006, Kalax.0536s0009, Kalax.0248s0065, Kalax.0007s0142, Kalax.0333s0008, Kalax.0017s0154, Kalax.0767s0008, Kalax.0833s0015, Kalax.0735s0002, Kalax.0081s0060, Kalax.0790s0008, Kalax.0004s0073, Kalax.0067s0081, Kalax.0496s0030, Kalax.0001s0236, Kalax.1053s0003, Kalax.0074s0015, Kalax.0011s0103, Kalax.0023s0124, Kalax.0420s0045, Kalax.0109s0060,
Kalax.0272s0007, Kalax.0730s0015, Kalax.0164s0078, Kalax.0029s0091, Kalax.0005s0223, Kalax.0204s0034, Kalax.0078s0048, Kalax.0503s0025, Kalax.0783s0005, Kalax.0182s0018, Kalax.0135s0031, Kalax.0166s0034, Kalax.0228s0030, Kalax.1170s0003, Kalax.0085s0038, Kalax.0002s0318, Kalax.0248s0005, Kalax.0002s0094, Kalax.0058s0007, Kalax.0940s0006, Kalax.0550s0021, Kalax.0928s0001, Kalax.0084s0057, Kalax.1196s0004, Kalax.0583s0011,
Kalax.0028s0115, Kalax.0546s0015, Kalax.0659s0007, Kalax.0423s0028, Kalax.0060s0065, Kalax.0012s0197, Kalax.1152s0004, Kalax.0457s0018, Kalax.0062s0078, Kalax.0669s0026, Kalax.0055s0033, Kalax.0575s0011, Kalax.0449s0013, Kalax.0023s0020, Kalax.0007s0163, Kalax.0118s0052, Kalax.0017s0048, Kalax.0113s0050, Kalax.0421s0002, Kalax.0140s0056, Kalax.0088s0021, Kalax.0181s0053, Kalax.0128s0004, Kalax.0281s0003, Kalax.0022s0072,
Kalax.0497s0001, Kalax.0046s0096, Kalax.0022s0034, Kalax.0100s0012, Kalax.0037s0039, Kalax.0292s0037, Kalax.0317s0021, Kalax.0013s0164, Kalax.0023s0066, Kalax.0645s0010, Kalax.0796s0006, Kalax.0579s0022, Kalax.0233s0029, Kalax.0055s0124, Kalax.0045s0012, Kalax.0486s0007, Kalax.0191s0054, Kalax.1382s0003, Kalax.0598s0025, Kalax.0052s0046, Kalax.0210s0027, Kalax.0150s0026, Kalax.0640s0014, Kalax.0947s0011, Kalax.0075s0020,
Kalax.0036s0034, Kalax.0351s0024, Kalax.0327s0019, Kalax.0262s0015, Kalax.0733s0016, Kalax.0237s0004, Kalax.0709s0023, Kalax.0309s0010, Kalax.0013s0139, Kalax.0773s0003, Kalax.0085s0056, Kalax.0336s0043, Kalax.0012s0187, Kalax.0301s0026, Kalax.0330s0017, Kalax.0466s0018, Kalax.0238s0061, Kalax.0111s0049, Kalax.0698s0015, Kalax.0111s0072, Kalax.0015s0193, Kalax.1130s0009, Kalax.0009s0225, Kalax.0224s0006, Kalax.0375s0014,
Kalax.0060s0109, Kalax.0074s0005, Kalax.0162s0062, Kalax.0033s0039, Kalax.0468s0012, Kalax.0147s0012, Kalax.0008s0217, Kalax.0042s0152, Kalax.0024s0093, Kalax.0106s0077, Kalax.0764s0020, Kalax.0773s0002, Kalax.0156s0036, Kalax.1092s0008, Kalax.0068s0013, Kalax.0005s0067, Kalax.0352s0019, Kalax.0450s0028, Kalax.0109s0064, Kalax.0151s0027, Kalax.0236s0062, Kalax.0608s0006, Kalax.0850s0016, Kalax.0005s0091, Kalax.0306s0037,
Kalax.1337s0003, Kalax.0129s0005, Kalax.0274s0029, Kalax.0296s0040, Kalax.0049s0024, Kalax.0839s0016, Kalax.0140s0004, Kalax.0412s0023, Kalax.0129s0008, Kalax.0009s0163, Kalax.0433s0015, Kalax.0162s0026, Kalax.0189s0074, Kalax.1268s0002, Kalax.0049s0083, Kalax.0341s0042, Kalax.0430s0003, Kalax.0356s0027, Kalax.0762s0021, Kalax.0012s0014, Kalax.0384s0026, Kalax.0007s0127, Kalax.0019s0158, Kalax.0121s0020, Kalax.0602s0010,
Kalax.0082s0013, Kalax.0044s0154, Kalax.0236s0051, Kalax.0604s0017, Kalax.0017s0185, Kalax.0076s0039, Kalax.0398s0013, Kalax.0320s0009, Kalax.0036s0017, Kalax.0169s0038, Kalax.0164s0064, Kalax.0986s0011, Kalax.0281s0030, Kalax.0283s0001, Kalax.0267s0027, Kalax.0312s0016, Kalax.0613s0011, Kalax.0452s0012, Kalax.0266s0014, Kalax.0018s0105, Kalax.0280s0048, Kalax.0288s0030, Kalax.0471s0013, Kalax.0429s0029, Kalax.0335s0011,
Kalax.0019s0116, Kalax.0508s0010, Kalax.0103s0073, Kalax.0012s0167, Kalax.0629s0017, Kalax.0859s0010, Kalax.0100s0048, Kalax.0442s0037, Kalax.0686s0005, Kalax.0407s0046, Kalax.0003s0307, Kalax.0128s0072, Kalax.0070s0029, Kalax.0767s0015, Kalax.0025s0049, Kalax.0068s0110, Kalax.0007s0173, Kalax.0347s0009, Kalax.0308s0032, Kalax.0063s0089, Kalax.0380s0006, Kalax.0276s0009, Kalax.0775s0003, Kalax.0022s0103, Kalax.0123s0039,
Kalax.1144s0005, Kalax.0041s0013, Kalax.0099s0016, Kalax.0406s0028, Kalax.0672s0021, Kalax.0925s0004, Kalax.0039s0035, Kalax.0040s0017, Kalax.0383s0039, Kalax.0822s0013, Kalax.0034s0188, Kalax.0101s0011, Kalax.0022s0013, Kalax.0051s0016, Kalax.0315s0001, Kalax.0092s0053, Kalax.1433s0007, Kalax.0344s0007, Kalax.0580s0012, Kalax.0029s0142, Kalax.0987s0010, Kalax.0077s0069, Kalax.0564s0015, Kalax.0385s0046, Kalax.0026s0031,
Kalax.0023s0017, Kalax.0164s0038, Kalax.0068s0093, Kalax.0269s0001, Kalax.0286s0033, Kalax.0148s0042, Kalax.0487s0024, Kalax.0050s0067, Kalax.0127s0063, Kalax.0239s0037, Kalax.0005s0306, Kalax.0395s0004, Kalax.0228s0037, Kalax.0332s0011, Kalax.0719s0006, Kalax.0170s0041, Kalax.0762s0013, Kalax.0744s0011, Kalax.0298s0048, Kalax.0389s0013, Kalax.0521s0012, Kalax.1154s0002, Kalax.0064s0064, Kalax.0279s0048, Kalax.0806s0006,
Kalax.0108s0048, Kalax.0373s0016, Kalax.0411s0032, Kalax.0293s0024, Kalax.0165s0058, Kalax.0018s0147, Kalax.1102s0004, Kalax.0448s0005, Kalax.0039s0095, Kalax.0001s0118, Kalax.0147s0033, Kalax.0001s0263, Kalax.0015s0087, Kalax.0845s0002, Kalax.0070s0078, Kalax.0298s0047, Kalax.1093s0002, Kalax.0045s0093, Kalax.0141s0008, Kalax.0038s0168, Kalax.0080s0038, Kalax.0789s0002, Kalax.0543s0021, Kalax.0793s0013, Kalax.0931s0008,
Kalax.0147s0062, Kalax.0889s0010, Kalax.0558s0019, Kalax.0163s0043, Kalax.0009s0073, Kalax.0310s0062, Kalax.0218s0047, Kalax.0462s0039, Kalax.0417s0014, Kalax.0324s0015, Kalax.1201s0004, Kalax.0038s0150, Kalax.1194s0012, Kalax.0844s0010, Kalax.0122s0068, Kalax.0016s0249, Kalax.0050s0114, Kalax.0291s0038, Kalax.0043s0080, Kalax.0053s0003, Kalax.0048s0058, Kalax.0227s0003, Kalax.0340s0017, Kalax.0358s0010, Kalax.0441s0023,
Kalax.0431s0019, Kalax.0182s0080, Kalax.0825s0009, Kalax.0028s0106, Kalax.0003s0172, Kalax.0544s0023, Kalax.0004s0015, Kalax.1249s0008, Kalax.0020s0088, Kalax.0107s0036, Kalax.0002s0098, Kalax.0002s0049, Kalax.0251s0021, Kalax.0222s0041, Kalax.0594s0004, Kalax.0088s0051, Kalax.0449s0004, Kalax.0229s0014, Kalax.0241s0030, Kalax.0001s0022, Kalax.0090s0007, Kalax.0632s0018, Kalax.1332s0003, Kalax.1217s0002, Kalax.0385s0031,
Kalax.0295s0030, Kalax.0166s0047, Kalax.0082s0056, Kalax.0946s0003, Kalax.1077s0007, Kalax.0116s0049, Kalax.0006s0256, Kalax.1408s0002, Kalax.0551s0014, Kalax.0216s0043, Kalax.0157s0045, Kalax.0303s0031, Kalax.0041s0098, Kalax.0905s0002, Kalax.0038s0076, Kalax.0144s0041, Kalax.0188s0005, Kalax.0093s0070, Kalax.0034s0083, Kalax.1678s0002, Kalax.0142s0027, Kalax.0011s0069, Kalax.0102s0009, Kalax.0329s0042, Kalax.0757s0018,
Kalax.0453s0019, Kalax.0457s0025, Kalax.0289s0011, Kalax.1048s0003, Kalax.0022s0201, Kalax.0037s0085, Kalax.0173s0011, Kalax.0704s0009, Kalax.0003s0031, Kalax.0038s0039, Kalax.1352s0006, Kalax.0042s0040, Kalax.0293s0035, Kalax.0593s0004, Kalax.0089s0002, Kalax.0146s0024, Kalax.0006s0093, Kalax.1190s0003, Kalax.0427s0009, Kalax.0565s0031, Kalax.0519s0021, Kalax.0098s0041, Kalax.0259s0028, Kalax.0373s0014, Kalax.0691s0001,
Kalax.0027s0017, Kalax.0014s0127, Kalax.0845s0006, Kalax.0455s0005, Kalax.0396s0043, Kalax.0453s0023, Kalax.0011s0169, Kalax.0320s0019, Kalax.1486s0003, Kalax.0074s0012, Kalax.0183s0026, Kalax.0727s0014, Kalax.0003s0306, Kalax.1434s0009, Kalax.0717s0006, Kalax.0471s0003, Kalax.0413s0035, Kalax.0541s0031, Kalax.0085s0105, Kalax.1437s0002, Kalax.0927s0006, Kalax.0001s0025, Kalax.0574s0018, Kalax.0399s0043, Kalax.0073s0009,
Kalax.1124s0001, Kalax.0612s0001, Kalax.0127s0012, Kalax.1068s0001, Kalax.0339s0005, Kalax.0403s0016, Kalax.0055s0101, Kalax.0498s0014, Kalax.0248s0018, Kalax.0181s0013, Kalax.0085s0099, Kalax.0263s0022, Kalax.1192s0008, Kalax.0586s0025, Kalax.0994s0008, Kalax.0157s0065, Kalax.1074s0012, Kalax.0025s0018, Kalax.0912s0009, Kalax.0178s0045, Kalax.0033s0062, Kalax.0130s0098, Kalax.0218s0030, Kalax.0035s0020, Kalax.0413s0029,
Kalax.0080s0071, Kalax.0166s0035, Kalax.0311s0054, Kalax.0056s0057, Kalax.0440s0010, Kalax.0015s0076, Kalax.0271s0021, Kalax.0719s0012, Kalax.1096s0001, Kalax.0040s0071, Kalax.0481s0009, Kalax.0635s0001, Kalax.0251s0028, Kalax.0119s0001, Kalax.0537s0008, Kalax.0425s0005, Kalax.0519s0009, Kalax.1238s0001, Kalax.0195s0045, Kalax.0309s0029, Kalax.0939s0001, Kalax.0654s0003, Kalax.1413s0001, Kalax.0010s0151, Kalax.0852s0001,
Kalax.0120s0049, Kalax.0469s0006, Kalax.0713s0001, Kalax.0381s0007, Kalax.0024s0097, Kalax.0080s0046, Kalax.0241s0055, Kalax.0002s0177, Kalax.0280s0001, Kalax.0013s0038, Kalax.0014s0049, Kalax.0126s0007, Kalax.0049s0041, Kalax.0111s0020, Kalax.0002s0140, Kalax.0007s0152, Kalax.0389s0004, Kalax.0171s0045, Kalax.1249s0007, Kalax.0141s0005, Kalax.0760s0014, Kalax.0200s0011, Kalax.0176s0062, Kalax.0109s0050, Kalax.0057s0054,
Kalax.0014s0059, Kalax.1051s0008, Kalax.0361s0046, Kalax.0039s0165, Kalax.0054s0110, Kalax.1184s0004, Kalax.0185s0035, Kalax.1117s0005, Kalax.0144s0023, Kalax.0003s0186, Kalax.0472s0020, Kalax.0032s0096, Kalax.0028s0114, Kalax.0118s0056, Kalax.0141s0076, Kalax.0284s0009, Kalax.0051s0014, Kalax.0009s0282, Kalax.0275s0029, Kalax.1265s0004, Kalax.0006s0096, Kalax.0351s0058, Kalax.0195s0042, Kalax.1667s0003, Kalax.0054s0125,
Kalax.0081s0059, Kalax.1103s0006, Kalax.0461s0016, Kalax.0115s0052, Kalax.0381s0011, Kalax.0010s0129, Kalax.0593s0029, Kalax.1103s0001, Kalax.0652s0008, Kalax.0024s0053, Kalax.1265s0007, Kalax.0181s0003, Kalax.0490s0020, Kalax.0008s0218, Kalax.0259s0022, Kalax.0670s0009, Kalax.0167s0044, Kalax.0220s0049, Kalax.0093s0052, Kalax.0205s0037, Kalax.0270s0035, Kalax.0043s0126, Kalax.0110s0019, Kalax.0757s0015, Kalax.0185s0038,
Kalax.0018s0097, Kalax.0038s0025, Kalax.0701s0017, Kalax.0382s0019, Kalax.0091s0095, Kalax.0075s0009, Kalax.0090s0041, Kalax.0180s0008, Kalax.0472s0012, Kalax.0294s0004, Kalax.1926s0001, Kalax.0075s0019, Kalax.0780s0001, Kalax.1071s0005, Kalax.0635s0018, Kalax.0548s0004, Kalax.0042s0072, Kalax.0232s0038, Kalax.0106s0075, Kalax.0651s0010, Kalax.0170s0013, Kalax.0305s0003, Kalax.0125s0027, Kalax.0267s0024, Kalax.0539s0008,
Kalax.0851s0011, Kalax.0289s0040, Kalax.0977s0006, Kalax.0106s0074, Kalax.0025s0051, Kalax.0679s0005, Kalax.0289s0027, Kalax.0613s0019, Kalax.0052s0103, Kalax.0176s0060, Kalax.0073s0073, Kalax.0383s0014, Kalax.0609s0004, Kalax.0418s0003, Kalax.0109s0039, Kalax.0458s0022, Kalax.0568s0023, Kalax.0024s0138, Kalax.0168s0054, Kalax.0026s0156, Kalax.0029s0069, Kalax.0109s0059, Kalax.0042s0030, Kalax.0511s0007, Kalax.0710s0023,
Kalax.0106s0019, Kalax.0375s0017, Kalax.0028s0080, Kalax.0236s0021, Kalax.0137s0012, Kalax.0637s0018, Kalax.0028s0042, Kalax.0038s0123, Kalax.0710s0013, Kalax.0314s0006, Kalax.0164s0093, Kalax.0082s0094, Kalax.0076s0066, Kalax.0055s0116, Kalax.0092s0041, Kalax.0036s0142, Kalax.0236s0042, Kalax.0253s0029, Kalax.0021s0010, Kalax.0085s0039, Kalax.0009s0258, Kalax.1188s0001, Kalax.0313s0037, Kalax.0052s0067, Kalax.0045s0074,
Kalax.0689s0003, Kalax.0027s0043, Kalax.0380s0008, Kalax.0069s0060, Kalax.0009s0275, Kalax.0029s0157, Kalax.1235s0004, Kalax.0400s0024, Kalax.0764s0002, Kalax.0005s0200, Kalax.0065s0015, Kalax.0064s0090, Kalax.1061s0001, Kalax.0757s0020, Kalax.0150s0014, Kalax.0004s0112, Kalax.0850s0012, Kalax.0181s0040, Kalax.0365s0005, Kalax.0108s0080, Kalax.0230s0013, Kalax.0181s0007, Kalax.0220s0023, Kalax.0491s0011, Kalax.0187s0039,
Kalax.0966s0012, Kalax.0667s0016, Kalax.1140s0002, Kalax.0091s0108, Kalax.0910s0012, Kalax.0152s0028, Kalax.0622s0022, Kalax.0420s0008, Kalax.0078s0003, Kalax.0073s0011, Kalax.0201s0054, Kalax.0446s0020, Kalax.0199s0051, Kalax.0690s0003, Kalax.0278s0007, Kalax.0050s0045, Kalax.0736s0005, Kalax.0029s0085, Kalax.0229s0051, Kalax.0043s0069, Kalax.0271s0037, Kalax.0054s0015, Kalax.0051s0020, Kalax.0699s0014, Kalax.0347s0051,
Kalax.0626s0023, Kalax.0050s0001, Kalax.0144s0068, Kalax.0185s0010, Kalax.0344s0009, Kalax.0205s0070, Kalax.0200s0033, Kalax.1004s0007, Kalax.0005s0263, Kalax.0791s0003, Kalax.0340s0018, Kalax.0837s0018, Kalax.0822s0006, Kalax.1150s0013, Kalax.0391s0001, Kalax.0068s0057, Kalax.0095s0032, Kalax.0991s0007, Kalax.0016s0157, Kalax.0197s0031, Kalax.0334s0011, Kalax.0113s0034, Kalax.0285s0011, Kalax.0061s0013, Kalax.0187s0068
